Selenium metabolism and selenoproteins
Organism: Canis familiaris. WikiPathways WP28.
This pathway was inferred from Homo sapiens pathway WP28.gpml (WP28_r137819) with a 96.0% conversion rate.
Classified as: selenoamino acid metabolic pathway

Organic and inorganic sources of selenium from diet are metabolised by a series of reactions, leading to SeC biosynthesis and transcriptional regulation of a set of selenoproteins. Also refer to the selenoprotein database at www.selenodb.org.

Proteins on this pathway have targeted assays available via the CPTAC Assay Portal.

How the pathway is wired:
- Diet leads to ORGANIC Se (SeMet, SeC) (dashed line)
- Diet leads to INORGANIC Se (Selenate, Selenite) (dashed line)
- ORGANIC Se (SeMet, SeC) leads to SeMet
- SeMet leads to MethylSelenol MeSeH (stimulated by Cystathionine g-lyase (CTH))
- MethylSelenol MeSeH leads to Hydrogen selenide
- Hydrogen selenide leads to MethylSelenol MeSeH
- Hydrogen selenide leads to SeC
- Hydrogen selenide leads to Selenophosphate (stimulated by (SEPHS2, SEPHS1))
- Selenophosphate -- SEPSECS
- INORGANIC Se (Selenate, Selenite) leads to (Selenite, Selenate)
- (Selenite, Selenate) leads to Hydrogen selenide (stimulated by (TXNRD3, TXNRD1, TXNRD2))
- Body proteins leads to SeMet
- Sec tRNA[ser]sec leads to Seryl-tRNA[ser](sec) (stimulated by (SARS1, Sars2))
- Seryl-tRNA[ser](sec) leads to Phosphoseryl-tRNA[ser](sec) (stimulated by PSTK)
- Phosphoseryl-tRNA[ser](sec) leads to Selenocysteyl-tRNA sec (stimulated by SEPSECS)
- Selenocysteyl-tRNA sec leads to SeC (SECISBP2) (stimulated by (TRNAU1AP, SECISBP2, EEFSEC))
- SeC (SECISBP2) leads to SECISBP2
- UGA leads to Selenoproteins
- TXNRD2 -- TXNRD1
- DIO2 -- DIO1
- SEPN1 (SELENON) -- Sep15 (LOC119881455)
- SELENOI -- SelH
- GPX3 -- GPX1

Also drawn, without a connecting line: Se transport and storage (SELENOP); Selenium binding proteins (FABP1, SELENBP1); Transcription factors (SP1, POU2F1, CREM, SP3, JUN, NFE2L2, RELA, NFKB1, FOS); Sec synthesis (SEPHS2); Rpl30

Members (46): Rpl30, SELENOO, SP1, SECISBP2, SEPHS2, SELENOS, TRNAU1AP, GPX6, GPX1, TXNRD3, POU2F1, CREM, MSRB1, SELENOI, SP3, GPX3, SELENOK, LOC119881455, SELENON, JUN, FABP1, EEFSEC, NFE2L2, DIO3, SCLY, SepW, SELENOT, RELA, TXNRD1, GPX4, SARS1, DIO2, SEPSECS, CTH, DIO1, TXNRD2, SEPHS1, GPX2, PSTK, NFKB1, SELENOM, SELENOP, SARS2, SELENOV, FOS, SELENBP1

Compounds: MethylSelenol MeSeH (Chemspider 389633), Selenite (HMDB0011119), SeC (HMDB0003288), Hydrogen selenide (HMDB0011110), Selenophosphate (HMDB0006407), SeMet (HMDB0003966), Selenate (Chemspider 24657)

Diagram labels: demethylation; methyl transferase; GSH; TrX; SeC biosynthesis; Nucleus; SeC; AUG; coding region; STOP; Se = Selenium, SeMet = SelenoMethionine, SeC = Selcysteine, H2Se = Selenide, GSH = gluthatione, Trx = Thioredoxin
Notes on components:
- TXNRD3: Although the geneID is correct, the sequence of this gene was guessed by analogy.
- Cystathionine g-lyase (CTH): Cystathionine gamma-lyase is the mammalian form of bacterial methionine gamma-lyase.
Literature for components:
- SeMet: PMID 15817859, 1723887
- SeMet: PMID 1723887, 2539918, 17448899
References:
- Papp LV et al. (2007) From selenium to selenoproteins: synthesis, identity, and their role in human health. Antioxid Redox Signal. PMID 17508906
- Ip C et al. (1989) Tissue selenium levels in selenium-supplemented rats and their relevance in mammary cancer protection. Carcinogenesis. PMID 2539918
- Xu XM et al. (2007) Biosynthesis of selenocysteine on its tRNA in eukaryotes. PLoS Biol. PMID 17194211
- Gromer S et al. (2005) Human selenoproteins at a glance. Cell Mol Life Sci. PMID 16231092
- Wang H et al. (2007) Elemental selenium at nano size possesses lower toxicity without compromising the fundamental effect on selenoenzymes: comparison with selenomethionine in mice. Free Radic Biol Med. PMID 17448899
- Commandeur JN et al. . PMID 10900257
- Small-Howard AL et al. (2005) Unique features of selenocysteine incorporation function within the context of general eukaryotic translational processes. Biochem Soc Trans. PMID 16246153
- Boosalis MG (2008) The role of selenium in chronic disease. Nutr Clin Pract. PMID 18390782
- Thompson HJ et al. . PMID 1723887
- Soda K et al. (1999) Vitamin B6 enzymes participating in selenium amino acid metabolism. Biofactors. PMID 10609891
- Xia Y et al. (2005) Effectiveness of selenium supplements in a low-selenium area of China. Am J Clin Nutr. PMID 15817859